Pathway: Peptidoglycan biosynthesis - Methyloprofundus sp. INp10_methR40d
KEGG pathway mein00550
Organism: Methyloprofundus sp. INp10_methR40d (Prokaryotes > Bacteria > other Gammaproteobacteria > Methyloprofundus)
Projected from a reference pathway through KEGG orthologs, so not all of it need apply to this organism.
Class: Metabolism > Glycan biosynthesis and metabolism

Peptidoglycan is a macromolecule made of long aminosugar strands cross-linked by short peptides. It forms the cell wall in bacteria surrounding the cytoplasmic membrane. The glycan strands are typically comprised of repeating N-acetylglucosamine (GlcNAc) and N-acetylmuramic acid (MurNAc) disaccharides. Each MurNAc is linked to a peptide of three to five amino acid residues. Disaccharide subunits are first assembled on the cytoplasmic side of the bacterial membrane on a polyisoprenoid anchor (lipid I and II). Polymerization of disaccharide subunits by transglycosylases and cross-linking of glycan strands by transpeptidases occur on the other side of the membrane. Bacterial cell wall biosynthesis inhibitors form a major class of antibiotics.

## Reactions
* UDP-N-acetyl-alpha-D-glucosamine => UDP-N-acetyl-3-(1-carboxyvinyl)-D-glucosamine. Phosphoenolpyruvate + UDP-N-acetyl-alpha-D-glucosamine <=> UDP-N-acetyl-3-(1-carboxyvinyl)-D-glucosamine + Orthophosphate (R00660, EC 2.5.1.7). Catalysed by UDP-N-acetylglucosamine 1-carboxyvinyltransferase: methR_P0767.
* UDP-N-acetyl-3-(1-carboxyvinyl)-D-glucosamine => UDP-N-acetylmuramate. UDP-N-acetylmuramate + NAD+ <=> UDP-N-acetyl-3-(1-carboxyvinyl)-D-glucosamine + NADH + H+ (R03191, EC 1.3.1.98). Catalysed by UDP-N-acetylmuramate dehydrogenase: methR_P3138.
* UDP-N-acetylmuramate => UDP-N-acetylmuramoyl-L-alanine. ATP + UDP-N-acetylmuramate + L-Alanine <=> ADP + Orthophosphate + UDP-N-acetylmuramoyl-L-alanine (R03193, EC 6.3.2.8). Catalysed by UDP-N-acetylmuramate--alanine ligase: methR_P3139.
* UDP-N-acetylmuramoyl-L-alanine => UDP-N-acetylmuramoyl-L-alanyl-D-glutamate. ATP + UDP-N-acetylmuramoyl-L-alanine + D-Glutamate <=> ADP + Orthophosphate + UDP-N-acetylmuramoyl-L-alanyl-D-glutamate (R02783, EC 6.3.2.9). Catalysed by UDP-N-acetylmuramoylalanine--D-glutamate ligase: methR_P3142.
* UDP-N-acetylmuramoyl-L-alanyl-gamma-D-glutamyl-L-lysine + D-Alanyl-D-alanine => UDPMurNAc(oyl-L-Ala-D-gamma-Glu-L-Lys-D-Ala-D-Ala). ATP + UDP-N-acetylmuramoyl-L-alanyl-gamma-D-glutamyl-L-lysine + D-Alanyl-D-alanine <=> ADP + Orthophosphate + UDPMurNAc(oyl-L-Ala-D-gamma-Glu-L-Lys-D-Ala-D-Ala) (R04573, EC 6.3.2.10). Catalysed by UDP-N-acetylmuramoyl-tripeptide--D-alanyl-D-alanine ligase: methR_P3144.
* UDPMurNAc(oyl-L-Ala-D-gamma-Glu-L-Lys-D-Ala-D-Ala) + di-trans,poly-cis-Undecaprenyl phosphate => MurAc(oyl-L-Ala-D-gamma-Glu-L-Lys-D-Ala-D-Ala)-diphospho-undecaprenol. UDPMurNAc(oyl-L-Ala-D-gamma-Glu-L-Lys-D-Ala-D-Ala) + di-trans,poly-cis-Undecaprenyl phosphate <=> UMP + MurAc(oyl-L-Ala-D-gamma-Glu-L-Lys-D-Ala-D-Ala)-diphospho-undecaprenol (R05629, EC 2.7.8.13). Catalysed by phospho-N-acetylmuramoyl-pentapeptide-transferase: methR_P3143.
* MurAc(oyl-L-Ala-D-gamma-Glu-L-Lys-D-Ala-D-Ala)-diphospho-undecaprenol => Undecaprenyl-diphospho-N-acetylmuramoyl-(N-acetylglucosamine)-L-alanyl-gamma-D-glutamyl-L-lysyl-D-alanyl-D-alanine. MurAc(oyl-L-Ala-D-gamma-Glu-L-Lys-D-Ala-D-Ala)-diphospho-undecaprenol + UDP-N-acetyl-alpha-D-glucosamine <=> Undecaprenyl-diphospho-N-acetylmuramoyl-(N-acetylglucosamine)-L-alanyl-gamma-D-glutamyl-L-lysyl-D-alanyl-D-alanine + UDP (R05662, EC 2.4.1.227). Catalysed by UDP-N-acetylglucosamine--N-acetylmuramyl-(pentapeptide) pyrophosphoryl-undecaprenol N-acetylglucosamine transferase: methR_P3140.
* UDP-N-acetylmuramoyl-L-alanyl-D-glutamate => UDP-N-acetylmuramoyl-L-alanyl-gamma-D-glutamyl-meso-2,6-diaminopimelate. ATP + UDP-N-acetylmuramoyl-L-alanyl-D-glutamate + meso-2,6-Diaminoheptanedioate <=> ADP + Orthophosphate + UDP-N-acetylmuramoyl-L-alanyl-gamma-D-glutamyl-meso-2,6-diaminopimelate (R02788, EC 6.3.2.13). Catalysed by UDP-N-acetylmuramoyl-L-alanyl-D-glutamate--2,6-diaminopimelate ligase: methR_P3145.
* UDP-N-acetylmuramoyl-L-alanyl-gamma-D-glutamyl-meso-2,6-diaminopimelate + D-Alanyl-D-alanine => UDP-N-acetylmuramoyl-L-alanyl-D-glutamyl-6-carboxy-L-lysyl-D-alanyl-D-alanine. ATP + UDP-N-acetylmuramoyl-L-alanyl-gamma-D-glutamyl-meso-2,6-diaminopimelate + D-Alanyl-D-alanine <=> ADP + Orthophosphate + UDP-N-acetylmuramoyl-L-alanyl-D-glutamyl-6-carboxy-L-lysyl-D-alanyl-D-alanine (R04617, EC 6.3.2.10). Catalysed by UDP-N-acetylmuramoyl-tripeptide--D-alanyl-D-alanine ligase: methR_P3144.
* UDP-N-acetylmuramoyl-L-alanyl-D-glutamyl-6-carboxy-L-lysyl-D-alanyl-D-alanine + di-trans,poly-cis-Undecaprenyl phosphate => Undecaprenyl-diphospho-N-acetylmuramoyl-L-alanyl-D-glutamyl-meso-2,6-diaminopimeloyl-D-alanyl-D-alanine. UDP-N-acetylmuramoyl-L-alanyl-D-glutamyl-6-carboxy-L-lysyl-D-alanyl-D-alanine + di-trans,poly-cis-Undecaprenyl phosphate <=> UMP + Undecaprenyl-diphospho-N-acetylmuramoyl-L-alanyl-D-glutamyl-meso-2,6-diaminopimeloyl-D-alanyl-D-alanine (R05630, EC 2.7.8.13). Catalysed by phospho-N-acetylmuramoyl-pentapeptide-transferase: methR_P3143.
* Undecaprenyl-diphospho-N-acetylmuramoyl-L-alanyl-D-glutamyl-meso-2,6-diaminopimeloyl-D-alanyl-D-alanine => Undecaprenyl-diphospho-N-acetylmuramoyl-(N-acetylglucosamine)-L-alanyl-D-glutamyl-meso-2,6-diaminopimeloyl-D-alanyl-D-alanine. Undecaprenyl-diphospho-N-acetylmuramoyl-L-alanyl-D-glutamyl-meso-2,6-diaminopimeloyl-D-alanyl-D-alanine + UDP-N-acetyl-alpha-D-glucosamine <=> Undecaprenyl-diphospho-N-acetylmuramoyl-(N-acetylglucosamine)-L-alanyl-D-glutamyl-meso-2,6-diaminopimeloyl-D-alanyl-D-alanine + UDP (R05032, EC 2.4.1.227). Catalysed by UDP-N-acetylglucosamine--N-acetylmuramyl-(pentapeptide) pyrophosphoryl-undecaprenol N-acetylglucosamine transferase: methR_P3140.
* UDP-N-acetyl-3-(1-carboxyvinyl)-D-glucosamine => UDP-N-acetylmuramate. UDP-N-acetylmuramate + NADP+ <=> UDP-N-acetyl-3-(1-carboxyvinyl)-D-glucosamine + NADPH + H+ (R03192, EC 1.3.1.98). Catalysed by UDP-N-acetylmuramate dehydrogenase: methR_P3138.
* D-Alanine <=> D-Alanyl-D-alanine. ATP + 2 D-Alanine <=> ADP + Orthophosphate + D-Alanyl-D-alanine (R01150, EC 6.3.2.4). Catalysed by D-alanine-D-alanine ligase: methR_P3137.
* trans,trans-Farnesyl diphosphate => di-trans,poly-cis-Undecaprenyl diphosphate. trans,trans-Farnesyl diphosphate + 8 Isopentenyl diphosphate <=> di-trans,poly-cis-Undecaprenyl diphosphate + 8 Diphosphate (R06447, EC 2.5.1.31). Catalysed by undecaprenyl diphosphate synthase: methR_P3292.
* di-trans,poly-cis-Undecaprenyl diphosphate => di-trans,poly-cis-Undecaprenyl phosphate. di-trans,poly-cis-Undecaprenyl diphosphate + H2O <=> di-trans,poly-cis-Undecaprenyl phosphate + Orthophosphate (R05627, EC 3.6.1.27). Catalysed by undecaprenyl-diphosphatase: methR_P0641.

## Other genes on the map
* methR_P0099: penicillin-binding protein 1A [K05366; EC 2.4.99.28, 3.4.16.4]
* methR_P2666: penicillin-binding protein 1B [K05365; EC 2.4.99.28, 3.4.16.4]
* methR_P1921: penicillin-binding protein 1C [K05367; EC 2.4.99.28]
* methR_P2685: penicillin-binding protein 2 [K05515; EC 3.4.16.4]
* methR_P3146: cell division protein FtsI [K03587; EC 3.4.16.4]
* methR_P2898: serine-type D-Ala-D-Ala carboxypeptidase [K07258; EC 3.4.16.4]
